XMP biosynthesis via de novo pathway in Cynoglossus semilaevis

Class: Purine metabolism. Proteins placed by automatic annotation (unreviewed entries).

Sub-pathway: XMP from IMP
Step 1 of 1: IMP dehydrogenase (EC 1.1.1.205). Genes: IMPDH (A0A3P8V346)
  IMP + NAD(+) + H2O = XMP + NADH + H(+) [RHEA:11708]

Not placed at a step:
Other members. Genes: ENSCSEG00000014337.1 (A0A3P8WDH5)
